Organism: Solanum lycopersicum
Source: MapMan bin assignment (MapMan store resource 539)

Type-I prenyltransferase heterodimer (3):
FTA, LOC101263319, Solyc02g086870

Farnesylcysteine recycling (3):
- LOC101252619 (probable phytol kinase 3, chloroplastic)
- LOC101250000 (farnesylcysteine lyase)
- LOC101264803 (uncharacterized LOC101264803)

MapMan bin: Protein modification > lipidation > Cys-linked prenylation
Identifier: 18.3.2
Parent bin: Protein modification > lipidation
Child terms with annotated genes: Protein modification > lipidation > Cys-linked prenylation > type-I protein prenyltransferase heterodimer (3); Protein modification > lipidation > Cys-linked prenylation > farnesylcysteine recycling (3)
